BIFIDOSHUNT2 in Minicystis rosea
Subsystem of Minicystis-rosea (paromita98/RECONSTRUCTION-OF-GENOME-SCALE-METABOLIC-MODEL), a genome-scale metabolic model of Minicystis rosea. It holds 39 reactions and 12 genes.

reaction | equation | compartment | EC | gene rule | PMID
rxn00216_c0: ATP:D-glucose 6-phosphotransferase | D-Glucose + ATP => H+ + ADP + D-glucose-6-phosphate | cytosol | 2.7.1.1, 2.7.1.2 | - | -
rxn00558_c0: D-glucose-6-phosphate aldose-ketose-isomerase | D-glucose-6-phosphate <=> D-fructose-6-phosphate | cytosol | 5.3.1.9 | NZ_CP016211_1_420588_422153 | -
rxn00785_c0: D-Fructose 6-phosphate:D-glyceraldehyde-3-phosphate glycolaldehyde transferase | D-fructose-6-phosphate + Glyceraldehyde3-phosphate <=> D-Xylulose5-phosphate + D-Erythrose4-phosphate | cytosol | 2.2.1.1 | NZ_CP016211_1_3755764_3753818 | -
rxn01116_c0: D-Ribulose-5-phosphate 3-epimerase | D-Ribulose5-phosphate <=> D-Xylulose5-phosphate | cytosol | 5.1.3.1 | NZ_CP016211_1_10295003_10295695 | -
rxn01187_c0: D-Xylulose 5-phosphate D-glyceraldehyde-3-phosphate-lyase (adding phosphate; acetyl-phosphate-forming) | Phosphate + D-Xylulose5-phosphate => H2O + Acetylphosphate + Glyceraldehyde3-phosphate | cytosol | 4.1.2.9 | - | -
rxn00781_c0: D-Glyceraldehyde-3-phosphate:NAD+ oxidoreductase(phosphorylating) | Phosphate + NAD + Glyceraldehyde3-phosphate <=> H+ + NADH + 1,3-Bisphospho-D-glycerate | cytosol | 1.2.1.12 | NZ_CP016211_1_8635201_8636202 | -
rxn01100_c0: ATP:3-phospho-D-glycerate 1-phosphotransferase | 3-Phosphoglycerate + ATP <=> ADP + 1,3-Bisphospho-D-glycerate | cytosol | 2.7.2.3 | NZ_CP016211_1_8636286_8637449 | -
rxn01200_c0: Sedoheptulose-7-phosphate:D-glyceraldehyde-3-phosphate glycolaldehyde transferase | Glyceraldehyde3-phosphate + Sedoheptulose7-phosphate <=> ribose-5-phosphate + D-Xylulose5-phosphate | cytosol | 2.2.1.1 | NZ_CP016211_1_3755764_3753818 | -
rxn00777_c0: D-ribose-5-phosphate aldose-ketose-isomerase | ribose-5-phosphate <=> D-Ribulose5-phosphate | cytosol | 5.3.1.6 | - | -
rxn15114_c0: D-ribose-5-phosphate aldose-ketose-isomerase | alpha-D-Ribose 5-phosphate <=> D-Ribulose5-phosphate | cytosol | 5.3.1.6 | - | -
rxn04443_c0: sedoheptulose-7-phosphate:D-glyceraldehyde-3-phosphate glycolaldehydetransferase | ribose-5-phosphate + Aminofructose 6-phosphate <=> Sedoheptulose7-phosphate + Iminoerythrose 4-phosphate | cytosol | 2.2.1.1 | NZ_CP016211_1_3755764_3753818 | -
rxn01333_c0: sedoheptulose-7-phosphate:D-glyceraldehyde-3-phosphate glyceronetransferase | Glyceraldehyde3-phosphate + Sedoheptulose7-phosphate <=> D-fructose-6-phosphate + D-Erythrose4-phosphate | cytosol | 2.2.1.2 | NZ_CP016211_1_13354932_13353973 or NZ_CP016211_1_9454962_9454318 | -
rxn02380_c0: beta-D-Glucose 6-phosphate ketol-isomerase | beta-D-Glucose 6-phosphate <=> D-fructose-6-phosphate | cytosol | 5.3.1.9 | NZ_CP016211_1_420588_422153 | -
rxn15271_c0: beta-D-Fructose 6-phosphate:D-glyceraldehyde-3-phosphate glycolaldehyde transferase | Glyceraldehyde3-phosphate + 6-O-phosphonato-beta-D-fructofuranose <=> D-Xylulose5-phosphate + D-Erythrose4-phosphate | cytosol | 2.2.1.1 | NZ_CP016211_1_3755764_3753818 | -
rxn04676_c0: D-xylulose-5-phosphate:thiamin diphosphate glycolaldehydetransferase | TPP + D-Xylulose5-phosphate <=> Glyceraldehyde3-phosphate + 2-(1,2-Dihydroxyethyl)-TPP | cytosol | 2.2.1.1 | NZ_CP016211_1_3755764_3753818 | -
rxn15228_c0: Sedoheptulose-7-phosphate:D-glyceraldehyde-3-phosphate glycolaldehyde transferase | Glyceraldehyde3-phosphate + Sedoheptulose7-phosphate <=> D-Xylulose5-phosphate + alpha-D-Ribose 5-phosphate | cytosol | 2.2.1.1 | NZ_CP016211_1_3755764_3753818 | -
rxn15630_c0: sedoheptulose-7-phosphate:D-glyceraldehyde-3-phosphate glycolaldehydetransferase | Aminofructose 6-phosphate + alpha-D-Ribose 5-phosphate <=> Sedoheptulose7-phosphate + Iminoerythrose 4-phosphate | cytosol | 2.2.1.1 | NZ_CP016211_1_3755764_3753818 | -
rxn04678_c0: D-Sedoheptulose-7-phosphate:thiamin diphosphate glycolaldehydetransferase | TPP + Sedoheptulose7-phosphate <=> ribose-5-phosphate + 2-(1,2-Dihydroxyethyl)-TPP | cytosol | 2.2.1.1 | NZ_CP016211_1_3755764_3753818 | -
rxn15640_c0: D-Sedoheptulose-7-phosphate:thiamin diphosphate glycolaldehydetransferase | TPP + Sedoheptulose7-phosphate <=> 2-(1,2-Dihydroxyethyl)-TPP + alpha-D-Ribose 5-phosphate | cytosol | 2.2.1.1 | NZ_CP016211_1_3755764_3753818 | -
rxn00225_c0: ATP:acetate phosphotransferase | ATP + Acetate <=> ADP + Acetylphosphate | cytosol | 2.7.2.15, 2.7.2.1 | - | -
rxn01977_c0: alpha-D-Glucose 6-phosphate ketol-isomerase | D-glucose-6-phosphate <=> beta-D-Glucose 6-phosphate | cytosol | 5.3.1.9 | NZ_CP016211_1_420588_422153 | -
rxn00459_c0: 2-phospho-D-glycerate hydro-lyase (phosphoenolpyruvate-forming) | 2-Phospho-D-glycerate <=> H2O + Phosphoenolpyruvate | cytosol | 4.2.1.11 | NZ_CP016211_1_12162147_12163412 | -
rxn00148_c0: ATP:pyruvate 2-O-phosphotransferase | H+ + ADP + Phosphoenolpyruvate => Pyruvate + ATP | cytosol | 2.7.1.40 | NZ_CP016211_1_15496382_15497797 | -
rxn00499_c0: (S)-Lactate:NAD+ oxidoreductase | NAD + L-Lactate <=> Pyruvate + H+ + NADH | cytosol | 1.1.1.27 | NZ_CP016211_1_13654275_13653424 | -
rxn00304_c0: GTP:pyruvate 2-O-phosphotransferase | H+ + Phosphoenolpyruvate + GDP => Pyruvate + GTP | cytosol | 2.7.1.40 | NZ_CP016211_1_15496382_15497797 | -
rxn00411_c0: CTP:pyruvate 2-O-phosphotransferase | H+ + Phosphoenolpyruvate + CDP => Pyruvate + CTP | cytosol | 2.7.1.40 | NZ_CP016211_1_15496382_15497797 | -
rxn00460_c0: UTP:pyruvate 2-O-phosphotransferase | H+ + UDP + Phosphoenolpyruvate => Pyruvate + UTP | cytosol | 2.7.1.40 | NZ_CP016211_1_15496382_15497797 | -
rxn00517_c0: ITP:pyruvate 2-O-phosphotransferase | H+ + Phosphoenolpyruvate + IDP => Pyruvate + ITP | cytosol | 2.7.1.40 | NZ_CP016211_1_15496382_15497797 | -
rxn00840_c0: dATP:pyruvate 2-O-phosphotransferase | H+ + Phosphoenolpyruvate + dADP => Pyruvate + dATP | cytosol | 2.7.1.40 | NZ_CP016211_1_15496382_15497797 | -
rxn01354_c0: dGTP:pyruvate 2-O-phosphotransferase | H+ + Phosphoenolpyruvate + dGDP => Pyruvate + dGTP | cytosol | 2.7.1.40 | NZ_CP016211_1_15496382_15497797 | -
rxn01667_c0: NTP:pyruvate O2-phosphotransferase | H+ + Phosphoenolpyruvate + NDP => Pyruvate + NTP | cytosol | 2.7.1.40 | NZ_CP016211_1_15496382_15497797 | -
rxn01104_c0: 2,3-bisphospho-D-glycerate 2-phosphohydrolase | H2O + DPG => 2 H+ + 3-Phosphoglycerate + Phosphate | cytosol | 5.4.2.11, 3.1.3.13 | NZ_CP016211_1_3157347_3156610 | -
rxn01106_c0: 2-Phospho-D-glycerate 2,3-phosphomutase | 2-Phospho-D-glycerate <=> 3-Phosphoglycerate | cytosol | 5.4.2.11, 3.1.3.13 | NZ_CP016211_1_3157347_3156610 or NZ_CP016211_1_8101560_8099986 | -
rxn01169_c0: ATP:beta-D-glucose 6-phosphotransferase | beta-D-Glucose + ATP => H+ + ADP + beta-D-Glucose 6-phosphate | cytosol | 2.7.1.1, 2.7.1.2 | - | -
rxn02228_c0: 3-Mercaptolactate:NAD+ oxidoreductase | NAD + 3-Mercaptolactate <=> H+ + NADH + Mercaptopyruvate | cytosol | 1.1.1.27 | NZ_CP016211_1_13654275_13653424 | -
rxn02936_c0: 3-Phospho-D-erythronate hydro-lyase | 3-Phospho-D-erythronate <=> H2O + Phosphoenol-4-deoxy-3-tetrulosonate | cytosol | 4.2.1.11 | NZ_CP016211_1_12162147_12163412 | -
rxn15249_c0: ATP:alpha-D-glucose 6-phosphotransferase | ATP + ALPHA-D-GLUCOSE => H+ + ADP + 6-O-phosphonato-alpha-D-glucopyranose | cytosol | 2.7.1.1, 2.7.1.2 | - | -
rxn15364_c0: alpha-D-Glucose 6-phosphate ketol-isomerase | 6-O-phosphonato-alpha-D-glucopyranose <=> 6-O-phosphonato-beta-D-fructofuranose | cytosol | 5.3.1.9 | NZ_CP016211_1_420588_422153 | -
rxn33862_c0: Ribulose Phosphate 3 Epimerase | L-ribulose-5-phosphate <=> L-Xylulose 5-phosphate | cytosol | 5.1.3.1 | NZ_CP016211_1_10295003_10295695 | -

Genes: NZ_CP016211_1_15496382_15497797, NZ_CP016211_1_12162147_12163412, NZ_CP016211_1_13654275_13653424, NZ_CP016211_1_420588_422153, NZ_CP016211_1_8635201_8636202, NZ_CP016211_1_3755764_3753818, NZ_CP016211_1_8636286_8637449, NZ_CP016211_1_3157347_3156610, NZ_CP016211_1_8101560_8099986, NZ_CP016211_1_10295003_10295695, NZ_CP016211_1_13354932_13353973, NZ_CP016211_1_9454962_9454318